L-phenylalanine degradation V

Organism: Zea mays Ms71
Source: MaizeGDB_E2P2_Ms71 E2P2 pathway table (computationally predicted pathway/genome database)

Steps:
1. 4a-hydroxy-N10-formyltetrahydrofolate => an N10-formyl-7,8-dihydrofolate + H2O (EC 4.2.1.96; RXN-13908)
   enzyme: 4a-hydroxytetrahydrobiopterin dehydratase, encoded by Zm00035ab064450, Zm00035ab162620
   follows step 3
2. an N10-formyl-7,8-dihydrofolate + NADH + H+ => an N10-formyltetrahydrofolate + NAD+ (EC 1.5.1.34; RXN-13909)
   no enzyme is linked to this step in the database
3. L-phenylalanine + an N10-formyltetrahydrofolate + dioxygen => 4a-hydroxy-N10-formyltetrahydrofolate + L-tyrosine (EC 1.14.16.1; RXN-13907)
   no enzyme is linked to this step in the database

Genes (2): Zm00035ab064450, Zm00035ab162620

Identifier: PWY-7158
Pathway class: L-phenylalanine Degradation
Evidence in the reference record: computational, experimental
References: PMID 20959559

Summary (from the reference record of this pathway):
Phenylalanine hydroxylase (PAH) catalyzes the degradation of phenylalanine to tyrosine. The enzyme was reported in human, animal and some microbes. Deficiency of PAH in human is related to the metabolic disorder phenylketonuria. It is only very recent, through a phylogenetic and biochemical study, PAH was shown to present in nonflowering plants [PMID 20959559]. Still, there is no evidence for its presence in flowering plants [PMID 20959559, 18245455]. The cofactor for human PAH is tetrahydrobiopterin [PMID 10727395] which however does not exist in plants. In vitro assay of recombinant PAH from chlamydomonas or moss showed highest enzyme activity with 10-formyltetrahydrofolate. Thus 10-formyltetrahydrofolate is very likely to be the in vivo cofactor in plants [PMID 20959559]. PAH reaction converts the cofactor 10-formyltetrahydrofolate to 10-formyltetrahydrofolate-4a-carbinolamine which needs to be recycled back to 10-formyltetrahydrofolate. Similar to the human pathway (see L-phenylalanine degradation I (aerobic)), the cofactor regeneration in plants needs pterin-4a-carbinolamine dehydratase (PCD) and q-dihydropterin reductase (qDHPR). Plant PCD has been identified [18245455], but qDHPR remains to be unknown in plants. The qDHPR reaction seems unlikely to be mediated by dihydrofolate reductase (DHFR, EC 1.5.1.3) because PAH and PCD are both plastidial yet DHFR is in mitochondria [PMID 21275646].
